Lysine degradation - Cohnella abietis
KEGG pathway cohn00310
Organism: Cohnella abietis (Prokaryotes > Bacteria > Bacilli > Cohnella)
Projected from a reference pathway through KEGG orthologs, so not all of it need apply to this organism.
Class: Metabolism > Amino acid metabolism

## Reactions
* Acetoacetyl-CoA => Acetyl-CoA. 2 Acetyl-CoA <=> CoA + Acetoacetyl-CoA (R00238, EC 2.3.1.9). Catalysed by acetyl-CoA C-acetyltransferase: atoB (KCTCHS21_16900).
* [Dihydrolipoyllysine-residue succinyltransferase] S-glutaryldihydrolipoyllysine => Glutaryl-CoA. Glutaryl-CoA + Enzyme N6-(dihydrolipoyl)lysine <=> CoA + [Dihydrolipoyllysine-residue succinyltransferase] S-glutaryldihydrolipoyllysine (R02571, EC 2.3.1.61). Catalysed by 2-oxoglutarate dehydrogenase E2 component (dihydrolipoamide succinyltransferase): odhB (KCTCHS21_47910).
* Enzyme N6-(dihydrolipoyl)lysine => Enzyme N6-(lipoyl)lysine. Enzyme N6-(dihydrolipoyl)lysine + NAD+ <=> Enzyme N6-(lipoyl)lysine + NADH + H+ (R07618, EC 1.8.1.4). Catalysed by dihydrolipoyl dehydrogenase: bfmBC (KCTCHS21_25030), pdhD (KCTCHS21_30850).
* (S)-5-Amino-3-oxohexanoic acid => Acetoacetate + L-3-Aminobutyryl-CoA. (S)-5-Amino-3-oxohexanoic acid + Acetyl-CoA <=> L-3-Aminobutyryl-CoA + Acetoacetate (R10564, EC 2.3.1.247). Catalysed by 3-keto-5-aminohexanoate cleavage enzyme: KCTCHS21_27160.
* D-Lysine <=> 6-Amino-2-oxohexanoate. D-Lysine + 2-Oxo acid <=> 6-Amino-2-oxohexanoate + D-Amino acid (R02851, EC 2.6.1.21). Catalysed by D-alanine transaminase: KCTCHS21_07350.
* 4-Trimethylammoniobutanal => 4-Trimethylammoniobutanoate. 4-Trimethylammoniobutanal + NAD+ + H2O <=> 4-Trimethylammoniobutanoate + NADH + H+ (R03283, EC 1.2.1.3). Catalysed by aldehyde dehydrogenase (NAD+): ywdH (KCTCHS21_47560).
